Organism: Pisum sativum
Source: MapMan bin assignment (PLAZA 5.0)

Genes assigned to this bin (2):
- Psat6g202360
- Psat6g022040

MapMan bin: Protein modification > phosphorylation > TKL protein kinase superfamily > LRR-XIII protein kinase families > protein kinase (LRR-XIIIb)
Identifier: 18.4.1.13.2
Parent bin: Protein modification > phosphorylation > TKL protein kinase superfamily > LRR-XIII protein kinase families
